3,4-dihydroxybenzoate biosynthesis in Saccharothrix carnea

Class: Aromatic compound metabolism. Proteins placed by automatic annotation (unreviewed entries).

Sub-pathway: 3,4-dihydroxybenzoate from 3-dehydroquinate
Step 2 of 2: 3-dehydroshikimate dehydratase (EC 4.2.1.118). Genes: B0I31_10998 (A0A2P8I4B8)
  3-dehydroshikimate = 3,4-dihydroxybenzoate + H2O [RHEA:24848]
